# Coenzyme metabolism > tetrapyrrol biosynthesis > chlorophyll metabolism > Mg-protoporphyrin IX monomethylester cyclase complex

Organism: Chondrus crispus
Source: MapMan bin assignment (Mercator4 X4, Ensembl Plants 39)

Coenzyme metabolism > tetrapyrrol biosynthesis > chlorophyll metabolism > Mg-protoporphyrin IX monomethylester cyclase complex > CRD1 catalytic component (1):
acsF

Coenzyme metabolism > tetrapyrrol biosynthesis > chlorophyll metabolism > Mg-protoporphyrin IX monomethylester cyclase complex > LCAA scaffolding component (1):
- ycf54 (conserved hypothetical plastid protein)

Identifier: 7.12.6.3
Parent bin: Coenzyme metabolism > tetrapyrrol biosynthesis > chlorophyll metabolism
Child terms with annotated genes: Coenzyme metabolism > tetrapyrrol biosynthesis > chlorophyll metabolism > Mg-protoporphyrin IX monomethylester cyclase complex > CRD1 catalytic component (1); Coenzyme metabolism > tetrapyrrol biosynthesis > chlorophyll metabolism > Mg-protoporphyrin IX monomethylester cyclase complex > LCAA scaffolding component (1)
